Organism: Cardamine hirsuta
Source: MapMan bin assignment (PLAZA 5.0)

Genes assigned to this bin (1):
- CARHR060270

MapMan bin: Protein translocation > endoplasmic reticulum > co-translational insertion system > SRP (signal recognition particle) complex > component SRP72
Identifier: 23.3.1.1.2
Parent bin: Protein translocation > endoplasmic reticulum > co-translational insertion system > SRP (signal recognition particle) complex
